L-proline degradation into L-glutamate in Siccibacter turicensis

Class: Amino-acid degradation. Proteins placed by automatic annotation (unreviewed entries).

Sub-pathway: L-glutamate from L-proline
Step 2 of 2: L-glutamate gamma-semialdehyde dehydrogenase (EC 1.2.1.88); proline dehydrogenase (EC 1.5.5.2). Genes: putA (C7G83_03040, A0A2P8VQ88)
  L-glutamate 5-semialdehyde + NAD(+) + H2O = L-glutamate + NADH + 2 H(+) [RHEA:30235]
  L-proline + a quinone = (S)-1-pyrroline-5-carboxylate + a quinol + H(+) [RHEA:23784]
